Nucleotide salvage pathway in Gabonia massiliensis DSM 100571
Subsystem of AGORA2 Gabonia massiliensis DSM 100571, a genome-scale metabolic model of Gabonia massiliensis DSM 100571, version 2.01. It holds 4 reactions and 3 genes.
Reactions are grouped by the subsystem they have in other AGORA2 strains.

- Adenine + 5-Phospho-alpha-D-ribose 1-diphosphate -> AMP + Diphosphate in the cytoplasm. Adenine Phosphoribosyltransferase (EC 2.4.2.7, 2.4.2.8), encoded by BN2628_RS11115.
- Guanine + 5-Phospho-alpha-D-ribose 1-diphosphate -> GMP + Diphosphate in the cytoplasm. Guanine Phosphoribosyltransferase (EC 2.4.2.22, 2.4.2.7, 2.4.2.8), encoded by BN2628_RS12805.
- Hypoxanthine + 5-Phospho-alpha-D-ribose 1-diphosphate -> IMP + Diphosphate in the cytoplasm. Hypoxanthine Phosphoribosyltransferase (Hypoxanthine) (EC 2.4.2.8), encoded by BN2628_RS12805.
- 5-Phospho-alpha-D-ribose 1-diphosphate + uracil -> Diphosphate + UMP in the cytoplasm. uracil phosphoribosyltransferase (EC 2.4.2.9), encoded by BN2628_RS10485.

Genes: BN2628_RS11115, BN2628_RS12805, BN2628_RS10485